Glutathione biosynthesis in Phreatobacter cathodiphilus

Class: Sulfur metabolism. Proteins placed by automatic annotation (unreviewed entries).

Sub-pathway: glutathione from L-cysteine and L-glutamate
Step 2 of 2: glutathione synthase (EC 6.3.2.3). Genes: gshB (C6569_14380, A0A2S0NDP1)
  gamma-L-glutamyl-L-cysteine + glycine + ATP = glutathione + ADP + phosphate + H(+) [RHEA:13557]
